L-threonine degradation via oxydo-reductase pathway in Litchfieldella anticariensis FP35 = DSM 16096

Class: Amino-acid degradation. Proteins placed by automatic annotation (unreviewed entries).

Sub-pathway: glycine from L-threonine
Step 1 of 2: L-threonine 3-dehydrogenase (EC 1.1.1.103). Genes: tdh (L861_01715, S2KU08)
  L-threonine + NAD(+) = (2S)-2-amino-3-oxobutanoate + NADH + H(+) [RHEA:13161]
Step 2 of 2: glycine C-acetyltransferase (EC 2.3.1.29). Genes: kbl (L861_01710, S2KPL3)
  glycine + acetyl-CoA = (2S)-2-amino-3-oxobutanoate + CoA [RHEA:20736]
